Tetrahydrofolate interconversion in Compostimonas suwonensis

Class: One-carbon metabolism. Proteins placed by automatic annotation (unreviewed entries).

Member: glycine hydroxymethyltransferase (EC 2.1.2.1). Genes: glyA (CLV54_1701, A0A2M9BVE2)
  (6R)-5,10-methylene-5,6,7,8-tetrahydrofolate + glycine + H2O = (6S)-5,6,7,8-tetrahydrofolate + L-serine [RHEA:15481]
Member: methylenetetrahydrofolate reductase (NADH) (EC 1.5.1.54); methylenetetrahydrofolate reductase [NAD(P)H] (EC 1.5.1.20). Genes: CLV54_2125 (A0A2M9BWM2)
  (6S)-5-methyl-5,6,7,8-tetrahydrofolate + NAD(+) = (6R)-5,10-methylene-5,6,7,8-tetrahydrofolate + NADH + H(+) [RHEA:19821]
Member: methylenetetrahydrofolate dehydrogenase (NADP(+)) (EC 1.5.1.5); methenyltetrahydrofolate cyclohydrolase (EC 3.5.4.9). Genes: folD (CLV54_1702, A0A2M9BVJ2)
  (6R)-5,10-methylene-5,6,7,8-tetrahydrofolate + NADP(+) = (6R)-5,10-methenyltetrahydrofolate + NADPH [RHEA:22812]
  (6R)-5,10-methenyltetrahydrofolate + H2O = (6R)-10-formyltetrahydrofolate + H(+) [RHEA:23700]
